# Nitrogen metabolism - Flavihumibacter rivuli
KEGG pathway flv00910
Organism: Flavihumibacter rivuli (Prokaryotes > Bacteria > Bacteroidota > Flavihumibacter)
Genes are placed on KEGG's reference pathway by orthology. The organism may not use every step.
Only part of this genome's gene assignments is listed here.
Class: Metabolism > Energy metabolism

Reactions
* Nitrous oxide => Nitrogen. Nitrogen + 2 Ferricytochrome c + H2O <=> Nitrous oxide + 2 Ferrocytochrome c + 2 H+ (R02804, EC 1.7.2.4). Catalysed by nitrous-oxide reductase: nosZ (KJS94_01145).
* Ammonia => L-Glutamine. ATP + L-Glutamate + Ammonia <=> ADP + Orthophosphate + L-Glutamine (R00253, EC 6.3.1.2). Catalysed by glutamine synthetase: KJS94_07700.
* L-Glutamate <=> Ammonia. L-Glutamate + NADP+ + H2O <=> 2-Oxoglutarate + Ammonia + NADPH + H+ (R00248, EC 1.4.1.13). Catalysed by glutamate synthase (NADPH) large chain: gltB (KJS94_07985).
* L-Glutamine => L-Glutamate. 2 L-Glutamate + NADP+ <=> L-Glutamine + 2-Oxoglutarate + NADPH + H+ (R00114, EC 1.4.1.13). Catalysed by glutamate synthase (NADPH) large chain: gltB.
* CO2 => HCO3-. HCO3- + H+ <=> CO2 + H2O (R10092, EC 4.2.1.1). Catalysed by carbonic anhydrase: KJS94_16035.
